MapMan bin: Protein modification > phosphorylation > protein tyrosine phosphatase (PTP) superfamily
Species: Cucumis sativus L.
Database: MapMan bin assignment (PLAZA 5.0)
Identifier: 18.4.24
Parent bin: Protein modification > phosphorylation
Child terms with annotated genes: Protein modification > phosphorylation > protein tyrosine phosphatase (PTP) superfamily > classical PTP phosphatase (1); Protein modification > phosphorylation > protein tyrosine phosphatase (PTP) superfamily > PTP phosphatase (LMW) (1); Protein modification > phosphorylation > protein tyrosine phosphatase (PTP) superfamily > PTP phosphatase (SSU72) (1); Protein modification > phosphorylation > protein tyrosine phosphatase (PTP) superfamily > atypical PTP phosphatase (PFA-DSP) (3)

Protein modification > phosphorylation > protein tyrosine phosphatase (PTP) superfamily > classical PTP phosphatase (1):
CsaV3_7G024250

Protein modification > phosphorylation > protein tyrosine phosphatase (PTP) superfamily > PTP phosphatase (LMW) (1):
CsaV3_6G014840

Protein modification > phosphorylation > protein tyrosine phosphatase (PTP) superfamily > PTP phosphatase (SSU72) (1):
CsaV3_1G004910

Protein modification > phosphorylation > protein tyrosine phosphatase (PTP) superfamily > atypical PTP phosphatase (PFA-DSP) (3):
CsaV3_6G015410 CsaV3_6G037790 CsaV3_1G044550
